Organism: Zea mays
Source: MapMan bin assignment (PLAZA 5.0)

Genes assigned to this bin (1):
- LOC100283913 (putative conserved membrane protein)

MapMan bin: Redox homeostasis > tocopherol biosynthesis > phytyl-phosphate kinase (VTE6)
Identifier: 10.6.8
Parent bin: Redox homeostasis > tocopherol biosynthesis
